Organism: Homo sapiens
Evidence: text mining, prediction, high-throughput screens or automatic expansion of pathway diagrams; not curated as such by hand

Text-mined or predicted regulation:
CEBPB (CCAAT/enhancer-binding protein beta) induces transcription of [this gene product] [ExTRI; PMID 16269651]
CEBPG (CCAAT/enhancer-binding protein gamma) induces transcription of [this gene product] [ExTRI; PMID 1459454]
HEY2 (Hairy/enhancer-of-split related with YRPW motif protein 2) induces transcription of [this gene product] [ExTRI; PMID 16151017]
KLF5 (Krueppel-like factor 5) induces transcription of [this gene product] [ExTRI; PMID 12970361]
MYBL2 (Myb-related protein B) induces transcription of [this gene product] [ExTRI; PMID 15615710]
PITX2 (Pituitary homeobox 2) induces transcription of [this gene product] [ExTRI; PMID 18458156]
TP53 (Cellular tumor antigen p53) induces transcription of [this gene product] [ExTRI; PMID 21460765]
Transcription factors without a cited paper, each regulates transcription of [this gene product]: CEBPA, CTCF, E2F4, EGR1, ESR1, ETS1, FOS, GATA3, HNF4A, PRDM14, SPI1, STAT1, TAL1, TFAP2C, ZNF263 [PAZAR, DoRothEA confidence D]; DUX4, GATA1, GTF2B, HOXB13, PAX8, POU2F2, RUNX2, SIX2, STAT5B [ReMap, DoRothEA confidence D]; FOXA1, GATA2 [PAZAR, ReMap, DoRothEA confidence B]; MAX, USF1 [ENCODE-proximal]; MITF [ARACNe-GTEx, HOCOMOCO, PAZAR, DoRothEA confidence B]; PDX1 [JASPAR, ReMap, DoRothEA confidence C]

Target: DYM
Identifier: Q7RTS9
Protein name: Dymeclin